Organism: Zea mays
Source: MapMan bin assignment (PLAZA 5.0)

Genes assigned to this bin (2):
- LOC103638012 (RNA polymerase II transcription factor B subunit 3)
- LOC100284506 (CDK-activating kinase assembly factor MAT1 family protein)

MapMan bin: RNA biosynthesis > RNA polymerase II-dependent transcription > transcription initiation > TFIIh basal transcription factor complex > CAK kinase module > scaffolding component TFB3
Identifier: 15.3.3.5.2.3
Parent bin: RNA biosynthesis > RNA polymerase II-dependent transcription > transcription initiation > TFIIh basal transcription factor complex > CAK kinase module
